Phospholipid metabolism in Sphingomonas crocodyli

Class: Lipid metabolism. Proteins placed by automatic annotation (unreviewed entries).

Member: acyl phosphate:glycerol-3-phosphate acyltransferase (EC 2.3.1.275). Genes: plsY (EOD43_08950, A0A437M8D4)
  an acyl phosphate + sn-glycerol 3-phosphate = a 1-acyl-sn-glycero-3-phosphate + phosphate [RHEA:34075]
Member: phosphate acyltransferase (EC 2.3.1.274). Genes: plsX (EOD43_09015, A0A437M8E3)
  a fatty acyl-[ACP] + phosphate = an acyl phosphate + holo-[ACP] [RHEA:42292]
